Organism: Plasmodium falciparum

Inferred computationally, by protein orthology, from the curated human pathway; names of forms and residue numbers follow that pathway's proteins.

Steps in order:

Step 1: Release of 40S and 60S subunits from the 80S ribosome
Inputs: 80S ribosome + EIF1AX (PF3D7_1143400)
Outputs: 40S ribosomal complex + EIF1AX (PF3D7_1143400) + 60S ribosomal complex
Compartment: cytosol
Where:
  80S ribosome = complex of 40S ribosomal complex, 60S ribosomal complex
  40S ribosomal complex = complex of Q8IAX5, Q8IL02, Q8IBQ5, Q8IET7, C0H4K8, RPS12, Q8IKH8, Q8I3R0, Ghost homologue of FAU, RPS3A(2-264), Q8IFP2, O77381, Ghost homologue of 18S rRNA, Q8IK02, Q8I502, Ghost homologue of RPS14, C0H5C2, O97248, Q8IKL9, RPS27,RPS27L, Q8IM10, RPS2, Q8ILN8, Q8IIA2, Q8IDR9, Q8I3R6, Q8IDB0, RPS4X,RPS4Y1,RPS4Y2, Q8IBN5, O96258, Homologues of RPS27A(77-156), Q8IHS5, O77395
  RPS27,RPS27L = any of Q8IEN2(2-84), Q8IEN2(1-84)
  RPS4X,RPS4Y1,RPS4Y2 = any of Q8IIU8(2-263), Q8IIU8(1-263)
  Homologues of RPS27A(77-156) = any of RPS27A(77-156) (PF3D7_1211800), RPS27A(77-156) homologue Q8ID50
  60S ribosomal complex = complex of RPL10,RPL10L, RPLP1 (PF3D7_1103100), Q8IHU0, Q8IE85, Ghost homologue of RPL34, Ghost homologue of 5.8S rRNA, Q8I3T9, Ghost homologue of 28S rRNA, Q8ILK3, MAL3P3.19, C6KT23, Q8I431, Q8I713, Q8IKM5, Q8II62, Q8IBQ6, Q8IE82, Q8IHT9, Ghost homologue of RPL41, Q8ILE8, RPL39,RPL39L, Q8IDS6, Q8IJZ7, Q8ILL3, RPL10A (PF3D7_1441200), Ghost homologue of RPL6, Ghost homologue of RPL37A, Q8IEM3, RPL22,RPL22L1, RPL44, C0H5G3, RPL3,RPL3L, RPL29 (PF3D7_1460300), C0H4L5, Q8IAX6, C0H4A6, Homologues of RPL40, RPLP0 (PF3D7_1130200), Q8IE09, RPL12 (PF3D7_0517000), C6KSY6, Ghost homologue of 5S rRNA, Q8I3B0, Q8IDI5, Q8IIB4, O77364, Q8IJK8, O97250, Q8I463, Q8ILL2
  RPL10,RPL10L = any of Q8ILV2(2-214), Q8ILV2(1-214)
  RPL39,RPL39L = any of C0H4H3(2-51), C0H4H3(1-51)
  RPL22,RPL22L1 = any of Q8IB51, RPL22L1 homologue Q8IB51
  RPL3,RPL3L = any of Q8IJC6(2-403), Q8IJC6(1-407)
  Homologues of RPL40 = any of RPL40 (PF3D7_1211800), Q8ID50(77-128)
Next: step 2
Leads on, in another pathway, to: The 60S subunit joins the translation initiation complex

Step 2: eIF3 and eIF1A bind to the 40S subunit
Inputs: 40S ribosomal complex + eIF3 subunits complex + EIF1AX (PF3D7_1143400)
Outputs: 40S:eIF3:eIF1A
Compartment: cytosol
Where:
  eIF3 subunits complex = complex of EIF3M (PF3D7_0418200), Ghost homologue of EIF3J, EIF3I (PF3D7_0716800), EIF3E (PF3D7_0528200), EIF3G (PF3D7_0815600), EIF3F (PF3D7_0918300), EIF3K (PF3D7_0310600.1), EIF3C (PF3D7_1206200), EIF3A (PF3D7_1212700), EIF3L (PF3D7_0612100), Ghost homologue of EIF3H, EIF3B (PF3D7_0517700), EIF3D (PF3D7_1007900)
  40S:eIF3:eIF1A = complex of 40S ribosomal complex, eIF3 subunits complex, EIF1AX (PF3D7_1143400)
Evidence (PubMed): 641056, 12493757, 429297, 6901506, 592399
Leads on, in another pathway, to: Formation of the ternary complex, and subsequently, the 43S complex

Members (85): C0H4A6, C0H4H3, C0H4K8, C0H4L5, C0H5C2, C0H5G3, C6KSY6, C6KT23, MAL3P3.19, O77364, O77381, O77395, O96258, O97248, O97250, PF3D7_0310600.1, PF3D7_0418200, PF3D7_0517000, PF3D7_0517700, PF3D7_0528200, PF3D7_0612100, PF3D7_0716800, PF3D7_0815600, PF3D7_0918300, PF3D7_1007900, PF3D7_1103100, PF3D7_1130200, PF3D7_1143400, PF3D7_1206200, PF3D7_1211800, PF3D7_1212700, PF3D7_1441200, PF3D7_1460300, Q8I3B0, Q8I3R0, Q8I3R6, Q8I3T9, Q8I431, Q8I463, Q8I502, Q8I713, Q8IAX5, Q8IAX6, Q8IB51, Q8IBN5, Q8IBQ5, Q8IBQ6, Q8ID50, Q8IDB0, Q8IDI5, Q8IDR9, Q8IDS6, Q8IE09, Q8IE82, Q8IE85, Q8IEM3, Q8IEN2, Q8IET7, Q8IFP2, Q8IHS5, Q8IHT9, Q8IHU0, Q8II62, Q8IIA2, Q8IIB4, Q8IIU8, Q8IJC6, Q8IJK8, Q8IJZ7, Q8IK02, Q8IKH8, Q8IKL9, Q8IKM5, Q8IL02, Q8ILE8, Q8ILK3, Q8ILL2, Q8ILL3, Q8ILN8, Q8ILV2, Q8IM10, RPL44, RPS12, RPS2, RPS3A

These steps make up the pathway: Formation of a pool of free 40S subunits
Reactome R-PFA-72689

Part of: Cap-dependent Translation Initiation